Haecon_GEMv07 (haecon-GEM): Starch and sucrose metabolism
Organism: Haemonchus contortus
35 reactions and 15 genes.

1. UDP-glucose:NAD+ 6-oxidoreductase (MAR04122)
   H2O + 2 NAD+ + UDP-glucose → 3 H+ + 2 NADH + UDP-glucuronate  (cytosol)
   Genes: V3C99_003269
   Evidence: PMID 9737970, 9850599

2. alpha,alpha-trehalose glucohydrolase (MAR04837)
   H2O + trehalose → 2 glucose  (extracellular)
   Genes: V3C99_011676 or V3C99_014400
   Evidence: PMID 5125320, 8222277, 8773341, 9427547

3. MAR09727
   UDP-glucose → H+ + UDP + glycogen  (cytosol)
   Genes: V3C99_011042 or V3C99_017456

4. MAR05401
   glycogenin G7 + 7 Pi → 7 glucose-1-phosphate + glycogenin  (cytosol)
   Genes: V3C99_015469
   Evidence: PMID 12133002, 4475632, 5810070

5. 3-phospho-D-glyceroyl-phosphate:alpha-D-glucose-1-phosphate 6-phosphotransferase (MAR08585)
   1,3-bisphospho-D-glycerate + glucose-1-phosphate → 3-phospho-D-glycerate + glucose-1,6-bisphosphate  (cytosol)
   Genes: V3C99_000120

6. UDP-alpha-D-glucose:glycogenin alpha-D-glucosyltransferase (MAR05395)
   glycogenin + 8 UDP-glucose → glycogenin G8 + 8 H+ + 8 UDP  (cytosol)
   Genes: V3C99_019036
   Evidence: PMID 12133002, 4475632, 5810070

7. MAR05396
   glycogenin G8 + 3 UDP-glucose → glycogenin G11 + 3 H+ + 3 UDP  (cytosol)
   Genes: V3C99_011042 or V3C99_019036
   Evidence: PMID 12133002, 4475632, 5810070

8. MAR05397
   glycogenin G11 → glycogenin G4G7  (cytosol)
   Genes: V3C99_010495
   Evidence: PMID 12133002, 4475632, 5810070

9. MAR05398
   glycogenin G4G7 + 3 Pi → 3 glucose-1-phosphate + glycogenin G4G4  (cytosol)
   Genes: V3C99_015469
   Evidence: PMID 12133002, 4475632, 5810070

10. MAR08568
   H2O + maltodecaose → fructose + maltononaose  (cytosol)
   Genes: V3C99_016097

11. MAR08570
   2 H2O + maltononaose → 2 fructose + maltoheptaose  (cytosol)
   Genes: V3C99_016097

12. MAR08572
   H2O + maltoheptaose → fructose + maltohexaose  (cytosol)
   Genes: V3C99_016097

13. MAR08574
   H2O + maltohexaose → fructose + maltopentaose  (cytosol)
   Genes: V3C99_016097

14. MAR08576
   H2O + maltopentaose → fructose + maltotetraose  (cytosol)
   Genes: V3C99_016097

15. MAR08578
   H2O + maltotetraose → fructose + maltotriose  (cytosol)
   Genes: V3C99_016097

16. MAR08591
   H2O + maltotriose → glucose + maltose  (cytosol)
   Genes: V3C99_012895

17. MAR08582
   H2O + maltose → 2 fructose  (cytosol)
   Genes: V3C99_016097

18. maltose glucohydrolase (MAR08587)
   H2O + maltose → 2 glucose  (cytosol)
   Genes: V3C99_012895

19. MAR08580
   H2O + maltotriose → fructose + maltose  (cytosol)
   Genes: V3C99_016097

20. MAR08569
   H2O + maltodecaose → glucose + maltononaose  (extracellular)
   Genes: V3C99_016097

21. MAR08571
   2 H2O + maltononaose → 2 glucose + maltoheptaose  (extracellular)
   Genes: V3C99_016097

22. MAR08573
   H2O + maltoheptaose → glucose + maltohexaose  (extracellular)
   Genes: V3C99_016097

23. MAR08575
   H2O + maltohexaose → glucose + maltopentaose  (extracellular)
   Genes: V3C99_016097

24. MAR08577
   H2O + maltopentaose → glucose + maltotetraose  (extracellular)
   Genes: V3C99_016097

25. MAR08579
   H2O + maltotetraose → glucose + maltotriose  (extracellular)
   Genes: V3C99_016097

26. MAR08581
   H2O + maltotriose → glucose + maltose  (extracellular)
   Genes: V3C99_016097

27. maltose glucohydrolase (MAR03989)
   H2O + maltose → 2 glucose  (extracellular)
   Genes: V3C99_001972 or V3C99_010295 or V3C99_012895
   Evidence: PMID 1885588, 2141837, 3128290, 6362728, 7358666

28. MAR08592
   H2O + maltotriose → glucose + maltose  (lysosome)
   Genes: V3C99_012895

29. maltose glucohydrolase (MAR08589)
   H2O + maltose → 2 glucose  (lysosome)
   Genes: V3C99_012895

30. 1,4-alpha-D-Glucan glucohydrolase (MAR08583)
   8 H2O + starch structure 1 → 8 glucose + starch structure 2  (extracellular)
   Genes: V3C99_012895

31. MAR08584
   H2O + starch structure 2 → glucose + maltose  (extracellular)
   Genes: V3C99_012895

32. Alpha-Amylase, Extracellular (Glygn2 -> Glygn4) (MAR00072)
   8 H2O + glycogenin G4G7 → 8 glucose + Glycogen, Structure 4 (Glycogenin-1,6-{2[1,4-Glc], [1,4-Glc]})  (extracellular)
   Genes: V3C99_011790 or V3C99_016097

33. Oligo-1, 6-Glucosidase (Glygn4 -> Glygn5), Extracellular (MAR01560)
   H2O + Glycogen, Structure 4 (Glycogenin-1,6-{2[1,4-Glc], [1,4-Glc]}) → glucose + Glycogen, Structure 5 (Glycogenin-2[1,4-Glc])  (extracellular)
   Genes: V3C99_012895

34. Alpha, Alpha-Trehalase (MAR01812)
   H2O + trehalose → 2 glucose  (cytosol)
   Genes: V3C99_011676 or V3C99_014400

35. UDPglucose Pyrophosphohydrolase (MAR02021)
   H2O + UDP-glucose → 2 H+ + UMP + glucose-1-phosphate  (extracellular)
   Genes: V3C99_015312
   Evidence: PMID 11579996, 11946484, 12429023, 12846830, 1315502, 2822037, 2848456, 3001038, 4403504, 7532398, 7860751, 8001561